One subsystem of EMBL GEMs Sodalis praecaptivus HS1, a genome-scale metabolic model of Sodalis praecaptivus HS1: 4 reactions and 5 genes.
The model file names no subsystems; reactions are grouped by the subsystem or pathway that their identifiers have in BiGG, VMH, KEGG or MetaCyc, so a group may be only a fragment of its pathway.

- Glycolate + O2 => Glyoxylate + Hydrogen peroxide in the cytosol. Glycolate oxidase (EC 1.1.3.15), encoded by WP_025420908.1.
- Glyoxylate + H2O + NAD+ => 2 H+ + NADH + Oxalate in the cytosol. Glyoxylate oxidase, encoded by WP_025420374.1 or WP_025421143.1 or WP_025421793.1.
- Glyoxylate + L-Serine <=> Glycine + Hydroxypyruvate in the cytosol. Serine-glyoxilate aminotransferase (EC 2.6.1.45), no gene assigned.
- Glycine + H2O + O2 => Glyoxylate + Hydrogen peroxide + Ammonium in the cytosol. Glycine oxidase (EC 1.4.3.19, 1.4.3.3), encoded by WP_025421788.1.

Genes: WP_025420374.1, WP_025421143.1, WP_025421793.1, WP_025420908.1, WP_025421788.1

Subsystem: Glyoxylate and dicarboxylate metabolism